Cell cycle > regulation > cyclin-dependent kinase complex
Ostreococcus lucimarinus, MapMan bin assignment (Mercator4 X4, Ensembl Plants 39)

Identifier: 13.1.2
Parent bin: Cell cycle > regulation
Child terms with annotated genes: Cell cycle > regulation > cyclin-dependent kinase complex > CDKA catalytic component (1); Cell cycle > regulation > cyclin-dependent kinase complex > CDKB catalytic component (1); Cell cycle > regulation > cyclin-dependent kinase complex > CDKC catalytic component (1); Cell cycle > regulation > cyclin-dependent kinase complex > CDKD catalytic component (1); Cell cycle > regulation > cyclin-dependent kinase complex > CDKE catalytic component (1); Cell cycle > regulation > cyclin-dependent kinase complex > CDKG catalytic component (2); Cell cycle > regulation > cyclin-dependent kinase complex > CKS scaffolding component (1)

Cell cycle > regulation > cyclin-dependent kinase complex > CDKA catalytic component (1):
OSTLU_49332

Cell cycle > regulation > cyclin-dependent kinase complex > CDKB catalytic component (1):
- OSTLU_27354 (hypothetical protein)

Cell cycle > regulation > cyclin-dependent kinase complex > CDKC catalytic component (1):
OSTLU_3057

Cell cycle > regulation > cyclin-dependent kinase complex > CDKD catalytic component (1):
- OSTLU_35576 (hypothetical protein)

Cell cycle > regulation > cyclin-dependent kinase complex > CDKE catalytic component (1):
- OSTLU_17513 (predicted protein)

Cell cycle > regulation > cyclin-dependent kinase complex > CDKG catalytic component (2):
OSTLU_13763 OSTLU_32826

Cell cycle > regulation > cyclin-dependent kinase complex > CKS scaffolding component (1):
- OSTLU_35755 (hypothetical protein)
